Organism: Cucumis sativus. PlantSEED functional roles with their genes and reactions; genes were assigned by protein similarity to curated Arabidopsis enzymes.

Hexokinase (EC 2.7.1.1)
  genes: Cucsa.124020.1, Cucsa.333900.1, Cucsa.288790.1, Cucsa.116670.1, Cucsa.116690.1
  ATP + beta-D-Glucose <=> ADP + H+ + beta-D-Glucose 6-phosphate
  ATP + MANNOSE <=> ADP + H+ + D-mannose-6-phosphate
  ATP + alpha-D-Galactose <=> ADP + H+ + D-Galactose 1-phosphate
  ATP + alpha-D-Glucose <=> ADP + H+ + alpha-D-Glucose 6-phosphate
  ATP + beta-D-Fructose <=> ADP + H+ + beta-D-Fructose 6-phosphate
Glucose-6-phosphate isomerase (EC 5.3.1.9)
  genes: Cucsa.160760.1, Cucsa.232220.1
  beta-D-Glucose 6-phosphate <=> D-fructose-6-phosphate
  alpha-D-Glucose 6-phosphate <=> beta-D-Fructose 6-phosphate
L-fucose kinase (EC 2.7.1.52)
  genes: Cucsa.259420.1
  ATP + L-Fucose <=> ADP + H+ + L-Fucose 1-phosphate
Fucose-1-phosphate guanylyltransferase (EC 2.7.7.30)
  genes: Cucsa.259420.1
  GTP + H+ + L-Fucose 1-phosphate <=> PPi + GUANOSINE_DIPHOSPHATE_FUCOSE
GDP-L-fucose synthetase (EC 1.1.1.271)
  genes: Cucsa.089980.1
  NADP + GUANOSINE_DIPHOSPHATE_FUCOSE <=> NADPH + H+ + GDP-4-dehydro-D-rhamnose
Mannose-6-phosphate isomerase (EC 5.3.1.8)
  genes: Cucsa.137050.1, Cucsa.129240.1
  D-mannose-6-phosphate <=> beta-D-Fructose 6-phosphate
Phosphomannomutase (EC 5.4.2.8)
  genes: Cucsa.022950.1
  D-mannose-6-phosphate <=> D-Mannose1-phosphate
Mannose-1-phosphate guanylyltransferase (EC 2.7.7.13 )
  genes: Cucsa.136230.1
  GTP + H+ + D-Mannose1-phosphate <=> PPi + GDP-mannose
GDP-mannose 4,6-dehydratase (EC 4.2.1.47)
  genes: Cucsa.106600.1
  GDP-mannose => H2O + GDP-4-dehydro-D-rhamnose
Phosphoglucomutase (EC 5.4.2.2)
  genes: Cucsa.280250.1, Cucsa.115520.1
  Glucose-1-phosphate <=> alpha-D-Glucose 6-phosphate
GDP-mannose 3,5-epimerase (EC 5.1.3.18)
  genes: Cucsa.133300.1
  GDP-mannose <=> GDP-L-galactose
  GDP-mannose <=> GDP-L-gulose

PlantSEED subsystem: GDP-sugars biosynthesis and interconversions.
Class: Carbohydrates
MetaCyc pathways covered: GDP-L-galactose biosynthesis; GDP-mannose biosynthesis; GDP-glucose biosynthesis; GDP-L-fucose biosynthesis II (from L-fucose); GDP-L-fucose biosynthesis I (from GDP-D-mannose)